One subsystem of AGORA2 Ruminococcaceae bacterium D16, a genome-scale metabolic model of Ruminococcaceae bacterium D16, version 2.01: 4 reactions and 5 genes.

reaction | equation | compartment | EC | gene rule | PMID
(5-Glutamyl)-peptide:amino-acid 5-glutamyltransferase | L-3-Cyanoalanine + L-glutamate + proton <=> gamma-Glutamyl-beta-cyanoalanine + Water | cytosol | 2.3.2.2 | 552398.3.peg.1837 or 552398.3.peg.2341 | -
(5-Glutamyl)-peptide:amino-acid 5-glutamyltransferase | L-3-Cyanoalanine + L-glutamate + 2 proton => gamma-Glutamyl-3-aminopropiononitrile + Carbon dioxide + Water | cytosol | 2.3.2.2 | 552398.3.peg.1837 or 552398.3.peg.2341 | -
Alanyl Aminopeptidase (Cys-Gly) | L-cysteinylglycine + Water => L-cysteine + Glycine | cytosol | 3.4.11.1, 3.4.11.2, 3.4.11.23, 3.4.13.-, 3.4.13.18 | 552398.3.peg.1762 or 552398.3.peg.2805 or 552398.3.peg.361 | -
Gamma-glutamyltransferase | L-cysteinylglycine + L-glutamate => Reduced glutathione + Water | cytosol | 2.3.2.2 | 552398.3.peg.1837 or 552398.3.peg.2341 | -

Subsystem: Glutathione metabolism